Pyruvate metabolism - Aerococcus sanguinicola
KEGG pathway asan00620
Organism: Aerococcus sanguinicola (Prokaryotes > Bacteria > Bacilli > Aerococcus)
Genes are placed on KEGG's reference pathway by orthology. The organism may not use every step.
Class: Metabolism > Carbohydrate metabolism

## Pyruvate oxidation, pyruvate => acetyl-CoA (module M00307, complete in this genome)
1) Pyruvate + Thiamin diphosphate => 2-(alpha-Hydroxyethyl)thiamine diphosphate. Pyruvate + Thiamin diphosphate <=> 2-(alpha-Hydroxyethyl)thiamine diphosphate + CO2 (R00014, EC 1.2.4.1). Catalysed by pyruvate dehydrogenase E1 component subunit alpha: AWM72_02120; pyruvate dehydrogenase E1 component subunit beta: AWM72_02115.
2) 2-(alpha-Hydroxyethyl)thiamine diphosphate + Enzyme N6-(lipoyl)lysine <=> [Dihydrolipoyllysine-residue acetyltransferase] S-acetyldihydrolipoyllysine + Thiamin diphosphate (R03270, EC 1.2.4.1). Catalysed by pyruvate dehydrogenase E1 component subunit alpha: AWM72_02120; pyruvate dehydrogenase E1 component subunit beta: AWM72_02115.
3) [Dihydrolipoyllysine-residue acetyltransferase] S-acetyldihydrolipoyllysine <=> Acetyl-CoA + Enzyme N6-(dihydrolipoyl)lysine. Acetyl-CoA + Enzyme N6-(dihydrolipoyl)lysine <=> CoA + [Dihydrolipoyllysine-residue acetyltransferase] S-acetyldihydrolipoyllysine (R02569, EC 2.3.1.12). Catalysed by pyruvate dehydrogenase E2 component (dihydrolipoyllysine-residue acetyltransferase): AWM72_02110.
* Alternative to steps 1-3: Pyruvate => Acetyl-CoA. Pyruvate + CoA + NAD+ <=> Acetyl-CoA + CO2 + NADH + H+ (R00209, EC 1.2.1.104). Catalysed by pyruvate dehydrogenase E1 component subunit alpha: AWM72_02120; pyruvate dehydrogenase E1 component subunit beta: AWM72_02115; dihydrolipoyl dehydrogenase: AWM72_02105; pyruvate dehydrogenase E2 component (dihydrolipoyllysine-residue acetyltransferase): AWM72_02110.
4) Enzyme N6-(dihydrolipoyl)lysine <=> Enzyme N6-(lipoyl)lysine. Enzyme N6-(dihydrolipoyl)lysine + NAD+ <=> Enzyme N6-(lipoyl)lysine + NADH + H+ (R07618, EC 1.8.1.4). Catalysed by dihydrolipoyl dehydrogenase: AWM72_02105.

## Phosphate acetyltransferase-acetate kinase pathway, acetyl-CoA => acetate (module M00579, complete in this genome)
1) Acetyl-CoA <=> Acetyl phosphate. Acetyl-CoA + Orthophosphate <=> CoA + Acetyl phosphate (R00230, EC 2.3.1.8). Catalysed by phosphate acetyltransferase: eutD (AWM72_07605).
2) Acetyl phosphate <=> Acetate. ATP + Acetate <=> ADP + Acetyl phosphate (R00315, EC 2.7.2.1). Catalysed by acetate kinase: AWM72_00810.

## Further reactions
* Pyruvate <=> Phosphoenolpyruvate. ATP + Pyruvate + Orthophosphate <=> AMP + Phosphoenolpyruvate + Diphosphate (R00206, EC 2.7.9.1). Catalysed by pyruvate, orthophosphate dikinase: AWM72_03695, AWM72_07350.
* Phosphoenolpyruvate => Pyruvate. ATP + Pyruvate <=> ADP + Phosphoenolpyruvate (R00200, EC 2.7.1.40). Catalysed by pyruvate kinase: AWM72_01535, AWM72_01225.
* Acetyl phosphate => Acetate. Acetyl phosphate + H2O <=> Acetate + Orthophosphate (R00317, EC 3.6.1.7). Catalysed by acylphosphatase: AWM72_01325.
* Acetyl-CoA + Formate <=> Pyruvate. Acetyl-CoA + Formate <=> CoA + Pyruvate (R00212, EC 2.3.1.54). Catalysed by formate C-acetyltransferase: AWM72_07825.
* Pyruvate => Oxaloacetate. ATP + Pyruvate + HCO3- <=> ADP + Orthophosphate + Oxaloacetate (R00344, EC 6.4.1.1). Catalysed by pyruvate carboxylase: AWM72_02075.
* Acetyl-CoA => Malonyl-CoA. ATP + Acetyl-CoA + HCO3- <=> ADP + Orthophosphate + Malonyl-CoA (R00742, EC 6.4.1.2). Catalysed by acetyl-CoA carboxylase, biotin carboxylase subunit: AWM72_08885; acetyl-CoA carboxylase carboxyl transferase subunit alpha: AWM72_08875; acetyl-CoA carboxylase carboxyl transferase subunit beta: AWM72_08880; acetyl-CoA carboxylase biotin carboxyl carrier protein: AWM72_08895.
* Acetyl-CoA => alpha-Isopropylmalate. alpha-Isopropylmalate + CoA <=> Acetyl-CoA + 3-Methyl-2-oxobutanoic acid + H2O (R01213, EC 2.3.3.13). Catalysed by 2-isopropylmalate synthase: AWM72_01610.
* Phosphoenolpyruvate => Pyruvate. Nucleoside triphosphate + Pyruvate <=> NDP + Phosphoenolpyruvate (R02320, EC 2.7.1.40). Catalysed by pyruvate kinase: AWM72_01535, AWM72_01225.
* Oxaloacetate => Pyruvate. Oxaloacetate + 2 Sodium cation <=> Pyruvate + CO2 + 2 Sodium cation (R12212, EC 7.2.4.2). Catalysed by oxaloacetate decarboxylase (Na+ extruding) subunit alpha: AWM72_00855; carboxybiotin decarboxylase: AWM72_00870.
* (S)-Lactate <=> Pyruvate. (S)-Lactate + NAD+ <=> Pyruvate + NADH + H+ (R00703, EC 1.1.1.27). Catalysed by L-lactate dehydrogenase: AWM72_04940, AWM72_03335.
* Acetaldehyde <=> Acetate. Acetaldehyde + NAD+ + H2O <=> Acetate + NADH + H+ (R00710, EC 1.2.1.3). Catalysed by aldehyde dehydrogenase (NAD+): AWM72_05845, AWM72_05480, AWM72_02690.
* Ethanol <=> Acetaldehyde. Ethanol + NAD+ <=> Acetaldehyde + NADH + H+ (R00754, EC 1.1.1.1). Catalysed by S-(hydroxymethyl)glutathione dehydrogenase / alcohol dehydrogenase: AWM72_03030; alcohol dehydrogenase, propanol-preferring: adhP (AWM72_04835).
* (R)-S-Lactoylglutathione => (R)-Lactate. (R)-S-Lactoylglutathione + H2O <=> Glutathione + (R)-Lactate (R01736, EC 3.1.2.6). Catalysed by hydroxyacylglutathione hydrolase: AWM72_08230.
* (R)-S-Lactoylglutathione <=> Methylglyoxal. (R)-S-Lactoylglutathione <=> Glutathione + Methylglyoxal (R02530, EC 4.4.1.5). Catalysed by lactoylglutathione lyase: AWM72_00390.

## Modules complete in this genome
* Phosphate acetyltransferase-acetate kinase pathway, acetyl-CoA => acetate (M00579)
* Pyruvate oxidation, pyruvate => acetyl-CoA (M00307)
